MapMan bin: RNA processing > organelle machinery > pre-RNA splicing > plastidial RNA splicing > splicing factor (mTERF4)
Species: Spirodela polyrhiza
Database: MapMan bin assignment (MapMan store resource 545)
Identifier: 16.6.1.1.11
Parent bin: RNA processing > organelle machinery > pre-RNA splicing > plastidial RNA splicing

Genes assigned to this bin (1):
- spipo6g0042000
